A KEGG organism pathway
Organism: Pandoraea apista (Prokaryotes > Bacteria > Betaproteobacteria > Pandoraea)
Genes are placed on KEGG's reference pathway by orthology. The organism may not use every step.

[Reactions]
  D-Glucose 1-phosphate => dTDP-glucose. dTTP + D-Glucose 1-phosphate <=> Diphosphate + dTDP-glucose (R02328, EC 2.7.7.24). Catalysed by glucose-1-phosphate thymidylyltransferase: SG18_02905.
  dTDP-glucose => dTDP-4-oxo-6-deoxy-D-glucose. dTDP-glucose <=> dTDP-4-oxo-6-deoxy-D-glucose + H2O (R06513, EC 4.2.1.46). Catalysed by dTDP-glucose 4,6-dehydratase: SG18_02910.

The pathway described above: Acarbose and validamycin biosynthesis - Pandoraea apista
KEGG pathway papi00525
Class: Metabolism > Biosynthesis of other secondary metabolites
